Pathway: Glycerolipid metabolism - Clostridium beijerinckii NCIMB 8052
KEGG pathway cbe00561
Organism: Clostridium beijerinckii NCIMB 8052 (Prokaryotes > Bacteria > Clostridia > Clostridium)
Projected from a reference pathway through KEGG orthologs, so not all of it need apply to this organism.
Class: Metabolism > Lipid metabolism

Acylglycerol degradation (module M00098, partly present):
(1) Triacylglycerol => 1,2-Diacyl-sn-glycerol. Triacylglycerol + H2O <=> 1,2-Diacyl-sn-glycerol + Fatty acid (R02250, EC 3.1.1.3). Catalysed by triacylglycerol lipase: Cbei_2714.
(2) 1,2-Diacyl-sn-glycerol => 1-Acylglycerol. 1,2-Diacyl-sn-glycerol + H2O <=> 1-Acylglycerol + Fatty acid (R02687, EC 3.1.1.3). Catalysed by triacylglycerol lipase: Cbei_2714.
(3) 1-Acylglycerol => Glycerol. Reaction R01351. No gene is listed for this step.

Further reactions:
1-Acyl-sn-glycerol 3-phosphate => Phosphatidate. Phosphatidate + CoA <=> 1-Acyl-sn-glycerol 3-phosphate + Acyl-CoA (R02241, EC 2.3.1.51). Catalysed by 1-acyl-sn-glycerol-3-phosphate acyltransferase: Cbei_1741, Cbei_5028, Cbei_0579.
Glycerol => sn-Glycerol 3-phosphate. ATP + Glycerol <=> ADP + sn-Glycerol 3-phosphate (R00847, EC 2.7.1.30). Catalysed by glycerol kinase: Cbei_4509.
Acyl phosphate + sn-Glycerol 3-phosphate => 1-Acyl-sn-glycerol 3-phosphate. Acyl phosphate + sn-Glycerol 3-phosphate <=> 1-Acyl-sn-glycerol 3-phosphate + Orthophosphate (R12241, EC 2.3.1.275). Catalysed by acyl phosphate:glycerol-3-phosphate acyltransferase: Cbei_3839.
1,2-Diacyl-sn-glycerol => Phosphatidate. ATP + 1,2-Diacyl-sn-glycerol <=> ADP + Phosphatidate (R02240, EC 2.7.1.107). Catalysed by diacylglycerol kinase (ATP): Cbei_0844.
1,2-Diacyl-sn-glycerol => 3-D-Glucosyl-1,2-diacylglycerol. UDP-glucose + 1,2-Diacyl-sn-glycerol <=> UDP + 3-D-Glucosyl-1,2-diacylglycerol (R02689, EC 2.4.1.315). Catalysed by processive 1,2-diacylglycerol beta-glucosyltransferase: Cbei_0400.
3-D-Glucosyl-1,2-diacylglycerol => Diglucosyldiacylglycerol. 3-D-Glucosyl-1,2-diacylglycerol + UDP-glucose <=> Diglucosyldiacylglycerol + UDP (R04377, EC 2.4.1.315). Catalysed by processive 1,2-diacylglycerol beta-glucosyltransferase: Cbei_0400.
Diglucosyldiacylglycerol => Glycerophosphoglycoglycerolipid. Phosphatidylglycerol + Diglucosyldiacylglycerol <=> 1,2-Diacyl-sn-glycerol + Glycerophosphoglycoglycerolipid (R05081, EC 2.7.8.20). Catalysed by lipoteichoic acid synthase: Cbei_4667, Cbei_0372.
Digalactosyl-diacylglycerol => 1,2-Diacyl-3-beta-D-galactosyl-sn-glycerol. Digalactosyl-diacylglycerol + H2O <=> 1,2-Diacyl-3-beta-D-galactosyl-sn-glycerol + D-Galactose (R04470, EC 3.2.1.22). Catalysed by alpha-galactosidase: Cbei_4359; alpha-galactosidase: Cbei_4442, Cbei_4441.
alpha-Kojibiosyldiacylglycerol => Glycerophosphoglycoglycerolipid. Phosphatidylglycerol + alpha-Kojibiosyldiacylglycerol <=> 1,2-Diacyl-sn-glycerol + Glycerophosphoglycoglycerolipid (R10849, EC 2.7.8.20). Catalysed by lipoteichoic acid synthase: Cbei_4667, Cbei_0372.
Glycerol <=> Glycerone. Glycerol + NAD+ <=> Glycerone + NADH + H+ (R01034, EC 1.1.1.6). Catalysed by glycerol dehydrogenase: Cbei_2753.
Glycerone => Glycerone phosphate. Phosphoenolpyruvate + Glycerone <=> Pyruvate + Glycerone phosphate (R01012, EC 2.7.1.121). Catalysed by phosphoenolpyruvate---glycerone phosphotransferase subunit DhaK: Cbei_2148; phosphoenolpyruvate---glycerone phosphotransferase subunit DhaL: Cbei_2149; phosphoenolpyruvate---glycerone phosphotransferase subunit DhaM: Cbei_2150.
D-Glyceraldehyde <=> D-Glycerate. D-Glyceraldehyde + NAD+ + H2O <=> D-Glycerate + NADH + H+ (R01752, EC 1.2.1.3). Catalysed by aldehyde dehydrogenase (NAD+): Cbei_0727, Cbei_0729, Cbei_1953.
D-Glycerate => 2-Phospho-D-glycerate. D-Glycerate + ATP <=> 2-Phospho-D-glycerate + ADP (R08572, EC 2.7.1.165). Catalysed by glycerate 2-kinase: Cbei_4479.
Acyl-[acyl-carrier protein] => Acyl phosphate. Acyl-[acyl-carrier protein] + Orthophosphate <=> Acyl phosphate + Acyl-carrier protein (R12240, EC 2.3.1.274). Catalysed by phosphate acyltransferase: Cbei_1168.
